Pantothenate/CoA biosynthesis in Novacetimonas hansenii C110

Genome GCF_014843995.1 (Alphaproteobacteria); 8 of 13 orthologous groups present.

- PanB, Ketopantoate hydroxymethyltransferase (COG0413; EC 2.1.2.11): IFJ82_RS02220 (WP_231105734.1, 260 aa)
  (6R)-5,10-methylene-5,6,7,8-tetrahydrofolate + 3-methyl-2-oxobutanoate + H2O = 2-dehydropantoate + (6S)-5,6,7,8-tetrahydrofolate
- PanE, Ketopantoate reductase (COG1893; EC 1.1.1.169): IFJ82_RS10710 (WP_075595194.1, 312 aa)
  (R)-pantoate + NADP(+) = 2-dehydropantoate + NADPH + H(+)
- GadA, Aspartate 1-decarboxylase (COG0076; EC 4.1.1.11): IFJ82_RS07895 (WP_192263639.1, 480 aa)
  L-aspartate + H(+) = beta-alanine + CO2
- PanC, Pantothenate synthetase (pantoate--beta-alanine ligase, AMP-forming) (COG0414; EC 6.3.2.1): IFJ82_RS03295 (WP_003621860.1, 293 aa)
  (R)-pantoate + beta-alanine + ATP = (R)-pantothenate + AMP + diphosphate + H(+)
- CoaA, Pantothenate kinase (COG1072; EC 2.7.1.33): IFJ82_RS13130 (WP_040511530.1, 301 aa)
  (R)-pantothenate + ATP = (R)-4'-phosphopantothenate + ADP + H(+)
- CoaBC, Phosphopantothenoylcysteine synthetase (COG0452; EC 4.1.1.36;EC 6.3.2.5): IFJ82_RS11715 (WP_192264689.1, 433 aa)
  N-[(R)-4-phosphopantothenoyl]-L-cysteine + H(+) = (R)-4'-phosphopantetheine + CO2; (R)-4'-phosphopantothenate + L-cysteine + CTP = N-[(R)-4-phosphopantothenoyl]-L-cysteine + CMP + diphosphate + H(+)
- CoaD, Phosphopantetheine adenylyltransferase (COG0669; EC 2.7.7.3): IFJ82_RS13305 (WP_192264882.1, 170 aa)
  (R)-4'-phosphopantetheine + ATP + H(+) = 3'-dephospho-CoA + diphosphate
- CoaE, Dephospho-CoA kinase (COG0237; EC 2.7.1.24): IFJ82_RS11600 (WP_192264676.1, 202 aa)
  3'-dephospho-CoA + ATP = ADP + CoA + H(+)
Not found in this genome: PanD (COG0853), aPPS (COG1701), PanK (COG5146), PoK (COG1829), CAB4 (COG1019)
